One subsystem of EMBL GEMs Corynebacterium marinum DSM 44953, a genome-scale metabolic model of Corynebacterium marinum DSM 44953: 25 reactions and 21 genes.
The model file names no subsystems; reactions are grouped by the subsystem or pathway that their identifiers have in BiGG, VMH, KEGG or MetaCyc, so a group may be only a fragment of its pathway.

- N2-Acetyl-L-ornithine + H2O → Acetate + Ornithine in the cytosol. Acetylornithine deacetylase (EC 3.5.1.16), encoded by WP_042620479.1 or WP_084602992.1.
- Carbamoyl phosphate + Ornithine ⇌ L-Citrulline + H+ + Phosphate in the cytosol. Ornithine carbamoyltransferase (EC 2.1.3.3), encoded by WP_042621352.1.
- L-Aspartate + ATP + L-Citrulline → AMP + N(omega)-(L-Arginino)succinate + H+ + Diphosphate in the cytosol. Argininosuccinate synthase (EC 6.3.4.5), encoded by WP_042621354.1.
- N(omega)-(L-Arginino)succinate ⇌ L-Arginine + Fumarate in the cytosol. Argininosuccinate lyase (EC 4.3.2.1), encoded by WP_042621355.1.
- Ornithine → Ammonium + L-Proline in the cytosol. Ornithine cyclodeaminase (EC 4.3.1.12), encoded by WP_084603092.1.
- FAD + L-Proline → 1-Pyrroline-5-carboxylate + FADH2 + H+ in the cytosol. Proline dehydrogenase (EC 1.5.99.8), encoded by WP_042622201.1.
- 1-Pyrroline-5-carboxylate + 2 H2O + NAD+ → L-Glutamate + H+ + NADH in the cytosol. 1-pyrroline-5-carboxylate dehydrogenase (EC 1.5.1.12), encoded by WP_042622201.1.
- Acetyl-CoA + L-Glutamate → N-Acetyl-L-glutamate + CoA + H+ in the cytosol. N-acetylglutamate synthase (EC 2.3.1.1), encoded by WP_042621349.1.
- N-Acetyl-L-glutamate + ATP → N-Acetyl-L-glutamyl 5-phosphate + ADP in the cytosol. Acetylglutamate kinase (EC 2.7.2.8), encoded by WP_042621350.1.
- N-Acetyl-L-glutamate 5-semialdehyde + NADP+ + Phosphate ⇌ N-Acetyl-L-glutamyl 5-phosphate + H+ + NADPH in the cytosol. N-acetyl-g-glutamyl-phosphate reductase (EC 1.2.1.38), encoded by WP_042622556.1.
- N2-Acetyl-L-ornithine + 2-Oxoglutarate ⇌ N-Acetyl-L-glutamate 5-semialdehyde + L-Glutamate in the cytosol. Acetylornithine transaminase (EC 2.6.1.11), encoded by WP_042621351.1.
- N-Acetyl-L-glutamate 5-semialdehyde + H2O → Acetate + L-Glutamate 5-semialdehyde in the cytosol. N-acetylornithine deacetylase, encoded by WP_042620479.1 or WP_084602992.1.
- L-Glutamate 5-semialdehyde → 1-Pyrroline-5-carboxylate + H+ + H2O in the cytosol. L-glutamate 5-semialdehyde dehydratase (spontaneous), spontaneous (no gene).
- 1-Pyrroline-5-carboxylate + 2 H+ + NADPH → NADP+ + L-Proline in the cytosol. Pyrroline-5-carboxylate reductase (EC 1.5.1.2), encoded by WP_042620654.1.
- 1-Pyrroline-5-carboxylate + 2 H+ + NADH → NAD+ + L-Proline in the cytosol. Pyrroline-5-carboxylate reductase(nadh) (EC 1.5.99.8), encoded by WP_042620654.1.
- ATP + L-Glutamate → ADP + L-Glutamate 5-phosphate in the cytosol. Glutamate 5-kinase (EC 2.7.2.11), encoded by WP_042621920.1.
- L-Glutamate 5-phosphate + H+ + NADPH → L-Glutamate 5-semialdehyde + NADP+ + Phosphate in the cytosol. Glutamate-5-semialdehyde dehydrogenase (EC 1.2.1.41), encoded by WP_042621916.1.
- L-Glutamate 5-phosphate + H+ + NADH → L-Glutamate 5-semialdehyde + NAD+ + Phosphate in the cytosol. Glutamate 5 semialdehyde dehydrogenase (EC 1.2.1.41), encoded by WP_042621916.1.
- H+ + Ornithine → CO2 + Putrescine in the cytosol. Ornithine Decarboxylase (EC 4.1.1.17), encoded by WP_042621300.1.
- 2-Oxoglutarate + Putrescine → 4-Aminobutanal + L-Glutamate in the cytosol. Putrescine Transaminase (EC 2.6.1.82), no gene assigned.
- 4-Aminobutanal + H2O + NAD+ → 4-Aminobutanoate + 2 H+ + NADH in the cytosol. Aminobutyraldehyde dehydrogenase (EC 1.2.1.3), encoded by WP_042621942.1.
- 4-Aminobutanoate + 2-Oxoglutarate → L-Glutamate + Succinic semialdehyde in the cytosol. 4-aminobutyrate transaminase (EC 2.6.1.19), encoded by WP_042620995.1.
- H2O + NAD+ + Succinic semialdehyde → 2 H+ + NADH + Succinate in the cytosol. Succinate-semialdehyde dehydrogenase (NAD) (EC 1.2.1.24), encoded by WP_042620950.1.
- H2O + NADP+ + Succinic semialdehyde → 2 H+ + NADPH + Succinate in the cytosol. Succinate-semialdehyde dehydrogenase (NADP) (EC 1.2.1.79), encoded by WP_042620487.1 or WP_042620950.1 or WP_084602753.1.
- 2 ATP + L-Glutamine + H2O + Bicarbonate → 2 ADP + Carbamoyl phosphate + L-Glutamate + 2 H+ + Phosphate in the cytosol. Carbamoyl-phosphate synthase (glutamine-hydrolysing) (EC 6.3.5.5), encoded by WP_042621505.1.

Subsystem: Arginine and proline metabolism